Dimethylallyl diphosphate biosynthesis in Brenneria goodwinii

Class: Isoprenoid biosynthesis. Proteins placed by automatic annotation (unreviewed entries).

Sub-pathway: dimethylallyl diphosphate from (2E)-4-hydroxy-3-methylbutenyl diphosphate
Step 1 of 1: 4-hydroxy-3-methylbut-2-enyl diphosphate reductase (EC 1.17.7.4). Genes: ispH (BN1221_02348, A0A0G4JVZ6)
  isopentenyl diphosphate + 2 oxidized [2Fe-2S]-[ferredoxin] + H2O = (2E)-4-hydroxy-3-methylbut-2-enyl diphosphate + 2 reduced [2Fe-2S]-[ferredoxin] + 2 H(+) [RHEA:24488]
  dimethylallyl diphosphate + 2 oxidized [2Fe-2S]-[ferredoxin] + H2O = (2E)-4-hydroxy-3-methylbut-2-enyl diphosphate + 2 reduced [2Fe-2S]-[ferredoxin] + 2 H(+) [RHEA:24825]

Sub-pathway: dimethylallyl diphosphate from isopentenyl diphosphate
Step 1 of 1: isopentenyl-diphosphate Delta-isomerase (EC 5.3.3.2). Genes: idi (BN1221_03625, A0A0G4JYU4)
  isopentenyl diphosphate = dimethylallyl diphosphate [RHEA:23284]
